MapMan bin: Photosynthesis > photophosphorylation > photosystem I > LHC-I complex > component LHCa3
Species: Carpinus fangiana
Database: MapMan bin assignment (PLAZA 5.0)
Identifier: 1.1.4.1.3
Parent bin: Photosynthesis > photophosphorylation > photosystem I > LHC-I complex

Genes assigned to this bin (1):
- Cfa008711
